Bacterial secretion system - Marivirga harenae
KEGG pathway mhaa03070
Organism: Marivirga harenae (Prokaryotes > Bacteria > Bacteroidota > Marivirga)
Projected from a reference pathway through KEGG orthologs, so not all of it need apply to this organism.
Class: Environmental Information Processing > Membrane transport

Gram-negative bacteria secrete a wide range of proteins whose functions include biogenesis of organelles, such as pilli and flagella, nutrient acquisition, virulence, and efflux of drugs and other toxins. Six distinct secretion systems have been shown to mediate protein export through the inner and outer membranes of Gram-negative bacteria. These pathways are highly conserved throughout the Gram-negative bacterial species. In Gram-positive bacteria, secreted proteins are commonly translocated across the single membrane by the Sec pathway or the two-arginine (Tat) pathway.

## Genes
* Q3Y49_12345: TolC family protein [K12340]
* Q3Y49_04010: TolC family protein [K12340]
* Q3Y49_07790: TolC family protein [K12340]
* Q3Y49_10205: TolC family protein [K12340]
* secDF (Q3Y49_07175): protein translocase subunit SecDF [K12257]
* secE (Q3Y49_09080): preprotein translocase subunit SecE [K03073]
* secG (Q3Y49_16165): preprotein translocase subunit SecG [K03075]
* secY (Q3Y49_09245): preprotein translocase subunit SecY [K03076]
* yajC (Q3Y49_03365): preprotein translocase subunit YajC [K03210]
* yidC (Q3Y49_13995): membrane protein insertase YidC [K03217]
* secA (Q3Y49_07700): preprotein translocase subunit SecA [K03070; EC 7.4.2.8]
* ftsY (Q3Y49_03625): signal recognition particle-docking protein FtsY [K03110]
* ffh (Q3Y49_14795): signal recognition particle protein [K03106; EC 3.6.5.4]
* tatA (Q3Y49_09680): twin-arginine translocase TatA/TatE family subunit [K03116]
* tatC (Q3Y49_01410): twin-arginine translocase subunit TatC [K03118]
